Oxidative Phosphorylation in Mycoplasma cricetuli ATCC 35279
Subsystem of EMBL GEMs Mycoplasma cricetuli ATCC 35279, a genome-scale metabolic model of Mycoplasma cricetuli ATCC 35279. It holds 5 reactions and 1 gene.
The model file names no subsystems; reactions are grouped by the subsystem or pathway that their identifiers have in BiGG, VMH, KEGG or MetaCyc, so a group may be only a fragment of its pathway.

reaction | equation | compartment | EC | gene rule | PMID
CA2abc: Calcium transport via ABC system | ATP [cytosol] + H2O [cytosol] + Calcium [extracellular space] → ADP [cytosol] + Calcium [cytosol] + H+ [cytosol] + Phosphate [cytosol] | several | 3.6.3.8 | - | -
CYTBO3_4pp: Cytochrome oxidase bo3 (ubiquinol-8: 4 protons) (periplasm) | 4 H+ [cytosol] + 0.5 O2 [cytosol] + Ubiquinol-8 [cytosol] → H2O [cytosol] + Ubiquinone-8 [cytosol] + 4 H+ [periplasm] | several | - | - | -
NADH17pp: NADH dehydrogenase (menaquinone-8 & 3 protons) (periplasm) | 4 H+ [cytosol] + Menaquinone 8 [cytosol] + NADH [cytosol] → Menaquinol 8 [cytosol] + NAD+ [cytosol] + 3 H+ [periplasm] | several | 1.6.5.3 | - | -
SUCDi: Succinate dehydrogenase (irreversible) | Ubiquinone-8 + Succinate → Fumarate + Ubiquinol-8 | cytosol | - | - | -
TRDR: Thioredoxin reductase (NADPH) | H+ + NADPH + Oxidized thioredoxin → NADP+ + Reduced thioredoxin | cytosol | 1.8.1.9 | WP_025755178.1 | -